PpGpp biosynthesis in Thermoclostridium stercorarium subsp. stercorarium DSM 8532

Class: Purine metabolism. Proteins placed by automatic annotation (unreviewed entries).

Sub-pathway: ppGpp from GTP
Step 1 of 2: GTP diphosphokinase (EC 2.7.6.5). Genes: relA (Cst_c13960, L7VNN2)
  GTP + ATP = guanosine 3'-diphosphate 5'-triphosphate + AMP [RHEA:22088]

Not placed at a step:
Other members. Genes: Cst_c22770 (L7VR23)
